Ligand: K4CBM5
Organism: Solanum lycopersicum

Receptors in cell-cell communication lists:
K4B9M2: listed by PlantPhoneDB; from orthologs
K4B9M8: listed by PlantPhoneDB; from orthologs
K4B9M9: listed by PlantPhoneDB; from orthologs
LOC101251805: listed by PlantPhoneDB; from orthologs
SlMMP1: listed by PlantPhoneDB; from orthologs
SlMMP2: listed by PlantPhoneDB; from orthologs